Vitamin E biosynthesis

Organism: Musa acuminata
Source: Plant Reactome R-MAC-1119287; GO: vitamin E biosynthetic process (GO:0010189)

Inferred computationally, by protein orthology, from the curated rice pathway; names of forms and residue numbers follow that pathway's proteins.

Part of: Cofactor biosyntheses

Steps, following the curated links (steps without a link are placed after those that make their inputs):

1. Conversion of HPP to HGTA
Equation: HPP + O2 → CO2 + HGTA
Location: cytosol
Catalyst: Ma09_g31220, 4-hydroxyphenylpyruvate dioxygenase activity (EC 1.13.11.27)
Where:
  HPP = 3-(4-hydroxyphenyl)pyruvate
  HGTA = homogentisate
Follows, from another pathway: Tyrosine aminotransferase (in tyrosine degradation I)
Leads to: step 2
Leads on, in another pathway, to: Homogentisate 1,2-dioxygenase (in tyrosine degradation I)

2. Conversion of HGTA to MPBQ
Equation: HGTA [chloroplast stroma] + phytyl-PP [chloroplast stroma] → 2-methyl-6-phytyl-1,4-benzoquinone [chloroplast stroma] + CO2 [chloroplast] + PPi [chloroplast]
Catalyst: Homologues of HPT1 [chloroplast inner membrane], homogentisate phytyltransferase activity (EC 2.5.1.115)
Where:
  phytyl-PP = (E)-3,7,11,15-tetramethylhexadec-2-en-1-yl diphosphate
  2-methyl-6-phytyl-1,4-benzoquinone = (R,R)-2-methyl-6-phytylhydroquinone
  Homologues of HPT1 = any of Ma04_g12630, Ma03_g29220
Leads to: step 3

3. Conversion of MPBQ to DMPBQ
Equation: 2-methyl-6-phytyl-1,4-benzoquinone + AdoMet → 2,3-dimethyl-6-phytyl-1,4-benzoquinone + AdoHcy
Location: chloroplast stroma
Catalyst: Homologues of MPBQ methyltransferase [chloroplast inner membrane], methyltransferase activity (EC 2.1.1)
Where:
  AdoMet = S-adenosyl-L-methionine zwitterion
  2,3-dimethyl-6-phytyl-1,4-benzoquinone = (R,R)-2,3-dimethyl-6-phytylhydroquinone
  AdoHcy = S-adenosyl-L-homocysteine zwitterion
  Homologues of MPBQ methyltransferase = any of Ma04_g35020, Ma02_g14500

4. Conversion of gamma-tocopherol to alpha-tocopherol
Equation: AdoMet + gamma-tocopherol → AdoHcy + alpha-tocopherol
Location: chloroplast stroma
Where:
  alpha-tocopherol = (R,R,R)-alpha-tocopherol

5. Conversion of delta-tocopherol to beta-tocopherol
Equation: delta-tocopherol + AdoMet → beta-tocopherol + AdoHcy
Location: chloroplast stroma
Catalyst: Ma01_g21690, tocopherol C-methyltransferase activity (EC 2.1.1.95)

Genes (6): Ma01_g21690, Ma02_g14500, Ma03_g29220, Ma04_g12630, Ma04_g35020, Ma09_g31220